One subsystem of Hypericibacter-adhaerens (paromita98/RECONSTRUCTION-OF-GENOME-SCALE-METABOLIC-MODEL), a genome-scale metabolic model of Hypericibacter adhaerens: 3 reactions.

1. Sulfur:oxygen oxidoreductase, EC 1.13.11.18
   H2O + O2 + S → H+ + Sulfite  (cytosol)

2. S-sulfanylglutathione:oxygen oxidoreductase, EC 1.13.11.18
   H2O + O2 + S-Sulfanylglutathione → 2 H+ + GSH + Sulfite  (cytosol)
   KEGG R08678; MetaNetX MNXR112193

3. R08677, EC 1.13.11.18
   H+ + GSH + S ⇌ S-Sulfanylglutathione  (cytosol)

Subsystem: sulfur oxidation I (aerobic)